A KEGG organism pathway
Organism: Solilutibacter oculi (Prokaryotes > Bacteria > other Gammaproteobacteria > Solilutibacter)
Genes are placed on KEGG's reference pathway by orthology. The organism may not use every step.
Only part of this genome's gene assignments is listed here.

## Genes
* petA (DCD74_07445): ubiquinol-cytochrome c reductase iron-sulfur subunit [K00411; EC 7.1.1.8]
* rocF (DCD74_08735): arginase [K01476; EC 3.5.3.1]

Name of this pathway: Efferocytosis - Solilutibacter oculi
KEGG pathway lue04148
Class: Cellular Processes > Transport and catabolism
